Pyridoxine 5'-phosphate biosynthesis in Gordonia otitidis NBRC 100426

Class: Cofactor biosynthesis. Proteins placed by automatic annotation (unreviewed entries).

Sub-pathway: pyridoxine 5'-phosphate from D-erythrose 4-phosphate
Step 3 of 5: phosphoserine transaminase (EC 2.6.1.52). Genes: serC (GOOTI_123_00020, H5TMT0)
  4-(phosphooxy)-L-threonine + 2-oxoglutarate = (R)-3-hydroxy-2-oxo-4-phosphooxybutanoate + L-glutamate [RHEA:16573]
  O-phospho-L-serine + 2-oxoglutarate = 3-phosphooxypyruvate + L-glutamate [RHEA:14329]
